# cAMP signaling pathway - Microtus oregoni (creeping vole)
KEGG pathway morg04024
Organism: Microtus oregoni (creeping vole) (Eukaryotes > Animals > Mammals > Rodents)
Derived from the reference map by orthology, which does not show that the pathway is active here.
Class: Environmental Information Processing > Signal transduction

Interactions and regulation (reference wiring, genes placed by orthology):
Prostaglandin I2 activates Adrb1 group (Adrb1, Adrb2, Drd1, Drd5, Adora2a, Htr6, Ptger2, Adcyap1r1, Crhr1, Crhr2, Lhcgr, Tshr, Mc2r, Glp1r, Gpr119, Fshr, Gipr, Npr1, 121445293 [ADRB2], 121444491 [DRD1], 121445538 [HTR4], 121434457 [TSHR]).
Adrb1 group activates Gnas/121440831 [GNAS].
Gnas/121440831 [GNAS] activates Adcy1 group (Adcy1, Adcy2, Adcy4, Adcy5, Adcy6, Adcy7, Adcy8, Adcy9, 121439713 [ADCY3], 121439725 [ADCY3]).
Adcy1 group activates 3',5'-Cyclic AMP.
3',5'-Cyclic AMP activates Hcn2/Hcn4, Cnga1 group (Cnga1, Cnga2, Cnga3, Cnga4, Cngb1, Cngb3, 121440480 [CNGA2]), Rapgef3/Rapgef4/121439272 [RAPGEF4], Prkacb/Prkaca and Popdc1/Popdc2/Popdc3.
Rapgef3/Rapgef4/121439272 [RAPGEF4] activates Rras/Rras2, Mapk10/Mapk8/Mapk9 and Rap1b/121437958 [RAP1A]/121449757 [RAP1A].
Rras/Rras2 activates Pld1/Pld2 and Plce1.
Plce1 activates Diacylglycerol and D-myo-Inositol 1,4,5-trisphosphate.
Pld1/Pld2 activates Phosphatidate.
Rap1b/121437958 [RAP1A]/121449757 [RAP1A] activates Plce1, Tiam1, Vav3/Vav1/Vav2, Arap3, Afdn, Pik3ca group (Pik3ca, Pik3cb, Pik3r1, Pik3r2, 121441780 [PIK3CA_B_D], 121448116 [PIK3CA_B_D], 121448002 [PIK3R1_2_3]), 121435346 [BRAF]/121463309 [BRAF] and Raf1.
Vav3/Vav1/Vav2 activates Rac1 group (Rac1, Rac2, 121444055 [RAC3], 121444624 [RAC3]).
Rac1 group activates 121447291 [PAK1]/121458901 [PAK1].
Tiam1 activates Rac1 group.
Arap3 inhibits Rhoa/121439342 [RHOA].
121435346 [BRAF]/121463309 [BRAF] activates Map2k1/Map2k2 by phosphorylation.
Map2k1/Map2k2 activates Mapk3/Mapk1 by phosphorylation.
Mapk3/Mapk1 activates Creb1 group (Creb1, Creb3l1, Creb3l4, Creb3, Creb3l3, Creb3l2, Creb5) by phosphorylation.
Creb1 group induces expression of Bdnf, Fos and Jun.
Raf1 activates Map2k1/Map2k2 by phosphorylation.
Pik3ca group indirectly activates Akt1/Akt3/Akt2.
Prkacb/Prkaca activates Sox9 and Orai1.
Prkacb/Prkaca inhibits Bad, Rhoa/121439342 [RHOA], Nfatc1, Gli3 and Raf1 by phosphorylation.
Prkacb/Prkaca activates 121442323 [PPP1R1B]/121456970 [PPP1R1B], the complex of Crebbp/121461086 [EP300] + Creb1 group, the complex of Nfkb1/Rela + Nfkbia, Ppara, Pln, Ryr2, Grin1 group (Grin1, Grin2a, Grin2b, Grin2c, Grin2d, Grin3a, Grin3b), Gria1 group (Gria1, Gria2, Gria3, Gria4), Cftr, Fxyd1, Slc9a1, Atp2b2 group (Atp2b2, Atp2b4, Atp2b1, 121440270 [ATP2B]), Cacna1c group (Cacna1c, Cacna1d, Cacna1s, 121442677 [CACNA1F], 121444334 [CACNA1F]), Pde3a group (Pde3a, Pde3b, Pde4b, Pde4a, Pde4d, Pde4c, Pde10a), Lipe and Tnni3 by phosphorylation.
121442323 [PPP1R1B]/121456970 [PPP1R1B] inhibits Ppp1cb/Ppp1cc/Ppp1ca.
Ppp1cb/Ppp1cc/Ppp1ca inhibits Creb1 group.
Gli3 induces expression of Gli1 and Hhip.
Nfatc1 induces expression of F2r.
Ppara induces expression of Acox1/Acox3/121459393 [ACOX1_3].
Sox9 induces expression of Amh.
Rhoa/121439342 [RHOA] activates 121443343 [ROCK1] group (121443343 [ROCK1], 121453250 [ROCK1], 121432519 [ROCK2], 121438936 [ROCK2]).
121443343 [ROCK1] group inhibits Ppp1r12a by phosphorylation.
Ppp1r12a inhibits Myl9 by dephosphorylation.
Fxyd1 binds Atp1a1 group (Atp1a1, Atp1a2, Atp1a3, Atp1b4, Atp1b1, Atp1b2, Atp1b3, Fxyd2, 121442116 [ATP1A]).
Popdc1/Popdc2/Popdc3 binds Kcnk2.
Oleoylethanolamide activates Adrb1 group.
L-Adrenaline activates Adrb1 group and Adrb2 group (Adrb2, Htr1d, Htr1a, Htr1f, Htr1b, Chrm1, Chrm2, Drd2, Gabbr1, Gabbr2, Adora1, Ednra, Npy1r, Sstr1, Sstr2, Sstr5, Hcar1, Hcar2, Ffar2, Sucnr1, Ptger3, Oxtr, Ghsr, 121445293 [ADRB2], 121442696 [OXTR]).
Adrb2 group activates Gnai3 group (Gnai3, Gnai2, 121434752 [GNAI], 121437910 [GNAI], 121458947 [GNAI]).
Gnai3 group inhibits Adcy1 group.
Vip activates Adrb1 group.
Gcg activates Adrb1 group.
Gpha2/Gphb5 activates Adrb1 group.
L-Noradrenaline activates Adrb1 group and Adrb2 group.
Cga/Tshb activates Adrb1 group.
121456171 [GIP] activates Adrb1 group.
Nppa/121448783 [NPPA] activates Adrb1 group.
Crh activates Adrb1 group.
Cga/Fshb activates Adrb1 group.
121458621 [ADCYAP] activates Adrb1 group.
Cga/121463306 [LHB] activates Adrb1 group.
Serotonin activates Adrb1 group and Adrb2 group.
HCO3- activates Adcy10.
Adcy10 activates 3',5'-Cyclic AMP.
Calcium cation activates Adcy10.
Dopamine activates Adrb1 group and Adrb2 group.
3-Hydroxyoctanoate activates Adrb2 group.
4-Aminobutanoate activates Adrb2 group.
Edn1/Edn2/Edn3 activates Adrb2 group.
(S)-Lactate activates Adrb2 group.
Sst activates Adrb2 group.
Adenosine activates Adrb1 group and Adrb2 group.
Acetylcholine activates Adrb2 group.
(R)-3-Hydroxybutanoate activates Adrb2 group.
Succinate activates Adrb2 group.
Prostaglandin E2 activates Adrb1 group and Adrb2 group.
Npy activates Adrb2 group.
Ghrl activates Adrb2 group.
Oxt activates Adrb2 group.
Calcium cation activates Calml5 group (Calml5, Calm2, Calm1, Calm3, Calml4, 121432747 [CALM], 121462368 [CALM]).
Calml5 group activates Adcy1 group.
Camk2g group (Camk2g, Camk2a, Camk2d, Camk2b, Camk4, 121445229 [CAMK2], 121453240 [CAMK4]) inhibits Adcy1 group.
Camk2g group inhibits Pde3a group by phosphorylation.
Nfkb1/Rela induces expression of Amh.

Genes:
Acox1 (121436106): peroxisomal acyl-coenzyme A oxidase 1 isoform X1 [K00232; EC 1.3.3.6]
Acox3 (121436589): peroxisomal acyl-coenzyme A oxidase 3 [K00232; EC 1.3.3.6]
121459393: peroxisomal acyl-coenzyme A oxidase 3-like [K00232; EC 1.3.3.6]
121441780: phosphatidylinositol 4,5-bisphosphate 3-kinase catalytic subunit delta isoform-like [K00922; EC 2.7.1.153]
121448116: phosphatidylinositol 4,5-bisphosphate 3-kinase catalytic subunit delta isoform isoform X1 [K00922; EC 2.7.1.153]
Pik3ca (121453059): phosphatidylinositol 4,5-bisphosphate 3-kinase catalytic subunit alpha isoform [K00922; EC 2.7.1.153]
Pik3cb (121464321): phosphatidylinositol 4,5-bisphosphate 3-kinase catalytic subunit beta isoform isoform X1 [K00922; EC 2.7.1.153]
Pld1 (121452721): phospholipase D1 isoform X1 [K01115; EC 3.1.4.4]
Pld2 (121456999): phospholipase D2 isoform X1 [K01115; EC 3.1.4.4]
Fxyd2 (121438397): sodium/potassium-transporting ATPase subunit gamma isoform X1 [K01538]
Atp1a1 (121438022): sodium/potassium-transporting ATPase subunit alpha-1 [K01539; EC 7.2.2.13]
Atp1a2 (121442115): sodium/potassium-transporting ATPase subunit alpha-2 [K01539; EC 7.2.2.13]
121442116: sodium/potassium-transporting ATPase subunit alpha-4 [K01539; EC 7.2.2.13]
Atp1a3 (121450099): sodium/potassium-transporting ATPase subunit alpha-3 isoform X1 [K01539; EC 7.2.2.13]
Atp1b4 (121439429): protein ATP1B4 [K01540]
Atp1b1 (121455045): sodium/potassium-transporting ATPase subunit beta-1 [K01540]
Atp1b2 (121456732): sodium/potassium-transporting ATPase subunit beta-2 isoform X1 [K01540]
Atp1b3 (121464359): sodium/potassium-transporting ATPase subunit beta-3 [K01540]
Bad (121454562): bcl2-associated agonist of cell death isoform X1 [K02158]
Calml5 (121432548): calmodulin-like protein 5 isoform X1 [K02183]
121432747: calmodulin-like protein 3 [K02183]
Calm2 (121432887): calmodulin-2 [K02183]
Calm1 (121434435): calmodulin-1 [K02183]
Calm3 (121449209): calmodulin-3 [K02183]
121462368: calmodulin-1 [K02183]
Calml4 (121465992): calmodulin-like protein 4 isoform X1 [K02183]
Nfkb1 (121450269): nuclear factor NF-kappa-B p105 subunit isoform X1 [K02580]
121448002: phosphatidylinositol 3-kinase regulatory subunit gamma isoform X1 [K02649]
Pik3r1 (121455952): phosphatidylinositol 3-kinase regulatory subunit alpha isoform X1 [K02649]
Pik3r2 (121462841): phosphatidylinositol 3-kinase regulatory subunit beta [K02649]
F2r (121455898): coagulation factor II (thrombin) receptor [K03914]
Chrm1 (121454270): muscarinic acetylcholine receptor M1 [K04129]
Chrm2 (121463333): muscarinic acetylcholine receptor M2 [K04130]
Adrb1 (121454690): adrenergic receptor beta-1 [K04141]
Adrb2 (121440644): adrenergic receptor beta-2 [K04142]
121445293: adrenergic receptor beta-2 [K04142]
121444491: D(1A) dopamine receptor [K04144]
Drd1 (121453616): D(1A) dopamine receptor [K04144]
Drd2 (121438300): D(2) dopamine receptor isoform X1 [K04145]
Htr1d (121448547): 5-hydroxytryptamine receptor 1 [K04153]
Htr1a (121455987): 5-hydroxytryptamine receptor 1 [K04153]
Htr1f (121465357): 5-hydroxytryptamine receptor 1 [K04153]
Htr1b (121466129): 5-hydroxytryptamine receptor 1 [K04153]
121445538: 5-hydroxytryptamine receptor 4-like [K04160]
Htr6 (121448387): 5-hydroxytryptamine receptor 6 [K04162]
Ednra (121455776): endothelin receptor type A [K04197]
Mc2r (121438741): melanocortin 2 receptor [K04200]
Npy1r (121462515): neuropeptide Y receptor type 1 [K04204]
Sstr1 (121452515): somatostatin receptor 1 [K04217]
Sstr2 (121436078): somatostatin receptor 2 [K04218]
Sstr5 (121463955): somatostatin receptor 5 [K04221]
Oxtr (121441355): oxytocin receptor [K04229]
121442696: oxytocin receptor [K04229]
Fshr (121432335): follicle stimulating hormone receptor [K04247]
Lhcgr (121432500): lutropin-choriogonadotropic hormone receptor [K04248]
121434457: thyrotropin receptor [K04249]
Tshr (121452518): thyrotropin receptor [K04249]
Ptger2 (121435087): prostaglandin E receptor 2 [K04259]
Ptger3 (121449314): prostaglandin E receptor 3 [K04260]
Adora1 (121445962): adenosine receptor A1 [K04265]
Adora2a (121445392): adenosine receptor A2a [K04266]
Ghsr (121453028): growth hormone secretagogue receptor [K04284]
Ffar2 (121449719): free fatty acid receptor 2 [K04328]
Prkacb (121451033): cAMP-dependent protein kinase catalytic subunit beta isoform X1 [K04345; EC 2.7.11.11]
Prkaca (121455756): cAMP-dependent protein kinase catalytic subunit alpha [K04345; EC 2.7.11.11]
Rapgef4 (121433185): rap guanine nucleotide exchange factor 4 isoform X1 [K04351]
121439272: rap guanine nucleotide exchange factor 4 isoform X1 [K04351]
121437958: ras-related protein Rap-1A [K04353]
121449757: ras-related protein Rap-1A [K04353]
Bdnf (121465693): LOW QUALITY PROTEIN: brain-derived neurotrophic factor [K04355]
121435346: serine/threonine-protein kinase B-raf isoform X1 [K04365; EC 2.7.11.1]
121463309: serine/threonine-protein kinase B-raf isoform X1 [K04365; EC 2.7.11.1]
Raf1 (121443425): RAF proto-oncogene serine/threonine-protein kinase isoform X1 [K04366; EC 2.7.11.1]
Map2k1 (121466018): dual specificity mitogen-activated protein kinase kinase 1 [K04368; EC 2.7.12.2]
Map2k2 (121459389): dual specificity mitogen-activated protein kinase kinase 2 [K04369; EC 2.7.12.2]
Mapk3 (121458143): mitogen-activated protein kinase 3 [K04371; EC 2.7.11.24]
Mapk1 (121464725): mitogen-activated protein kinase 1 [K04371; EC 2.7.11.24]
Fos (121452580): proto-oncogene c-Fos [K04379]
Rac1 (121464919): ras-related C3 botulinum toxin substrate 1 [K04392]
121447291: serine/threonine-protein kinase PAK 1 [K04409; EC 2.7.11.1]
121458901: serine/threonine-protein kinase PAK 1 [K04409; EC 2.7.11.1]
Mapk10 (121440925): mitogen-activated protein kinase 10 isoform X1 [K04440; EC 2.7.11.24]
Mapk8 (121455025): mitogen-activated protein kinase 8 isoform X1 [K04440; EC 2.7.11.24]
Mapk9 (121456117): mitogen-activated protein kinase 9 isoform X1 [K04440; EC 2.7.11.24]
Nfatc1 (121440145): nuclear factor of activated T-cells, cytoplasmic 1 isoform X1 [K04446]
Jun (121448148): transcription factor AP-1 [K04448]
Akt1 (121434429): RAC-alpha serine/threonine-protein kinase [K04456; EC 2.7.11.1]
Akt3 (121435875): RAC-gamma serine/threonine-protein kinase isoform X1 [K04456; EC 2.7.11.1]
Akt2 (121449224): RAC-beta serine/threonine-protein kinase isoform X1 [K04456; EC 2.7.11.1]
121461086: histone acetyltransferase p300 [K04498; EC 2.3.1.48]
Crebbp (121463856): CREB-binding protein isoform X1 [K04498; EC 2.3.1.48]
121439342: transforming protein RhoA-like isoform X1 [K04513]
Rhoa (121464173): transforming protein RhoA [K04513]
121443343: Rho-associated protein kinase 1 [K04514; EC 2.7.11.39]
121453250: Rho-associated protein kinase 1 [K04514; EC 2.7.11.39]
Camk2g (121438612): calcium/calmodulin-dependent protein kinase type II subunit gamma isoform X1 [K04515; EC 2.7.11.17]
Camk2a (121440610): calcium/calmodulin-dependent protein kinase type II subunit alpha isoform X1 [K04515; EC 2.7.11.17]
121445229: calcium/calmodulin-dependent protein kinase (CaM kinase) II [K04515; EC 2.7.11.17]
Camk2d (121449426): calcium/calmodulin-dependent protein kinase type II subunit delta isoform X1 [K04515; EC 2.7.11.17]
Camk2b (121459565): calcium/calmodulin-dependent protein kinase type II subunit beta isoform X1 [K04515; EC 2.7.11.17]
Crhr1 (121436283): corticotropin releasing hormone receptor 1 [K04578]
Crhr2 (121439571): corticotropin releasing hormone receptor 2 [K04579]
Gipr (121450143): gastric inhibitory polypeptide receptor [K04580]
Glp1r (121435545): glucagon-like peptide 1 receptor [K04581]
Adcyap1r1 (121439642): pituitary adenylate cyclase-activating polypeptide type I receptor [K04587]
Gabbr1 (121435439): gamma-aminobutyric acid type B receptor [K04615]
Gabbr2 (121458339): gamma-aminobutyric acid type B receptor [K04615]
121434752: guanine nucleotide-binding protein G(i) subunit alpha-1 [K04630]
121437910: guanine nucleotide-binding protein G(i) subunit alpha-3 [K04630]
Gnai3 (121446778): guanine nucleotide-binding protein G(i) subunit alpha-3 [K04630]
121458947: guanine nucleotide-binding protein G(i) subunit alpha-1 [K04630]
Gnai2 (121464390): guanine nucleotide-binding protein G(i) subunit alpha-2 [K04630]
Gnas (121440830): guanine nucleotide-binding protein G(s) subunit alpha isoforms XLas isoform X1 [K04632]
121440831: neuroendocrine secretory protein 55-like [K04632]
Amh (121459910): anti-mullerian hormone [K04665]
Nfkbia (121452602): NF-kappa-B inhibitor alpha [K04734]
Rela (121454688): transcription factor p65 isoform X1 [K04735]
Cacna1c (121441414): voltage-dependent L-type calcium channel subunit alpha-1C isoform X1 [K04850]
Cacna1d (121454953): voltage-dependent L-type calcium channel subunit alpha-1D isoform X1 [K04851]
121442677: voltage-dependent calcium channel L type alpha-1F [K04853]
121444334: voltage-dependent calcium channel L type alpha-1F [K04853]
Cacna1s (121444275): LOW QUALITY PROTEIN: voltage-dependent L-type calcium channel subunit alpha-1S [K04857]
Kcnk2 (121435889): potassium channel subfamily K member 2 [K04913]
Cnga1 (121460915): cyclic nucleotide gated channel alpha 1 [K04948]
Cnga2 (121440239): cyclic nucleotide gated channel alpha 2 [K04949]
121440480: cyclic nucleotide gated channel alpha 2 [K04949]
Cnga3 (121450977): cyclic nucleotide gated channel alpha 3 [K04950]
Cnga4 (121458138): cyclic nucleotide gated channel alpha 4 [K04951]
Cngb1 (121447254): cyclic nucleotide gated channel beta 1 [K04952]
Cngb3 (121451955): cyclic nucleotide gated channel beta 3 [K04953]
Hcn2 (121459834): hyperpolarization activated cyclic nucleotide-gated potassium channel 2 [K04955]
Hcn4 (121465927): hyperpolarization activated cyclic nucleotide-gated potassium channel 4 [K04957]
Ryr2 (121432610): ryanodine receptor 2 isoform X1 [K04962]
Cftr (121463441): cystic fibrosis transmembrane conductance regulator [K05031; EC 5.6.1.6]
Gria1 (121456665): glutamate receptor 1 isoform X1 [K05197]
Gria2 (121452885): glutamate receptor 2 isoform X1 [K05198]
Gria3 (121439510): glutamate receptor 3 isoform X1 [K05199]
Gria4 (121451688): glutamate receptor 4 isoform X1 [K05200]
Grin1 (121462706): glutamate receptor ionotropic, NMDA 1 isoform X1 [K05208]
Grin2a (121463917): glutamate receptor ionotropic, NMDA 2A [K05209]
Grin2b (121433987): glutamate receptor ionotropic, NMDA 2B [K05210]
Grin2c (121436304): glutamate receptor ionotropic, NMDA 2C [K05211]
Grin2d (121451796): glutamate receptor ionotropic, NMDA 2D [K05212]
Grin3a (121451752): glutamate receptor ionotropic, NMDA 3A [K05213]
Grin3b (121459511): glutamate receptor ionotropic, NMDA 3B [K05214]
Edn3 (121440827): endothelin-3 [K05227]
Npy (121440025): neuropeptide Y [K05232]
Sst (121465060): somatostatin [K05237]
Oxt (121460479): oxytocin-neurophysin 1 [K05243]
Fshb (121465458): follitropin subunit beta [K05250]
Tshb (121437809): thyrotropin subunit beta [K05251]
Ghrl (121441077): ghrelin [K05254]
Crh (121458464): corticotropin-releasing hormone [K05256]
121456171: gastric inhibitory polypeptide-like [K05258]
Gcg (121433283): glucagon [K05259]
121458621: pituitary adenylate cyclase-activating polypeptide isoform X1 [K05262]
Vip (121466511): vasoactive intestinal peptide [K05264]
Abcc4 (121461700): ATP-binding cassette, subfamily C (CFTR/MRP), member 4 [K05673]
Afdn (121466553): afadin [K05702]
Vav3 (121450228): guanine nucleotide exchange factor VAV3 isoform X1 [K05730]
Vav1 (121459399): proto-oncogene vav [K05730]
Vav2 (121462677): guanine nucleotide exchange factor VAV2 isoform X1 [K05730]
Tiam1 (121465285): T-lymphoma invasion and metastasis-inducing protein 1 isoform X1 [K05731]
Slc9a1 (121448105): sodium/hydrogen exchanger 1 [K05742]
Drd5 (121436529): D(1B) dopamine receptor [K05840]
121440270: P-type Ca2+ transporter type 2B [K05850; EC 7.2.2.10]
Atp2b2 (121442152): P-type Ca2+ transporter type 2B [K05850; EC 7.2.2.10]
Atp2b4 (121446631): P-type Ca2+ transporter type 2B [K05850; EC 7.2.2.10]
Atp2b1 (121459527): P-type Ca2+ transporter type 2B [K05850; EC 7.2.2.10]
Pln (121449408): phospholamban [K05852]
Atp2a2 (121446078): P-type Ca2+ transporter type 2A [K05853; EC 7.2.2.10]
Atp2a3 (121456310): P-type Ca2+ transporter type 2A [K05853; EC 7.2.2.10]
Atp2a1 (121457532): P-type Ca2+ transporter type 2A [K05853; EC 7.2.2.10]
Plce1 (121454109): 1-phosphatidylinositol 4,5-bisphosphate phosphodiesterase epsilon-1 [K05860; EC 3.1.4.11]
Camk4 (121445161): calcium/calmodulin-dependent protein kinase type IV [K05869; EC 2.7.11.17]
121453240: calcium/calmodulin-dependent protein kinase IV [K05869; EC 2.7.11.17]
Creb1 (121433487): cyclic AMP-responsive element-binding protein 1 isoform X1 [K05870]
Gli3 (121432720): transcriptional activator GLI3 [K06230]
Hhip (121455577): hedgehog interacting protein [K06231]
Ppp1cb (121432896): serine/threonine-protein phosphatase PP1-beta catalytic subunit [K06269; EC 3.1.3.16]
Ppp1cc (121446369): serine/threonine-protein phosphatase PP1-gamma catalytic subunit [K06269; EC 3.1.3.16]
Ppp1ca (121454539): serine/threonine-protein phosphatase PP1-alpha catalytic subunit [K06269; EC 3.1.3.16]
Ppp1r12a (121464440): protein phosphatase 1 regulatory subunit 12A isoform X1 [K06270]
Lipe (121450098): hormone-sensitive lipase isoform X1 [K07188; EC 3.1.1.79]
Ppara (121461119): peroxisome proliferator-activated receptor alpha isoform X1 [K07294]
Rras (121456962): ras-related protein R-Ras isoform X1 [K07829]
Rras2 (121457996): ras-related protein R-Ras2 [K07830]
Rap1b (121461538): ras-related protein Rap-1b [K07836]
Rac2 (121461239): ras-related C3 botulinum toxin substrate 2 [K07860]
121444055: Ras-related C3 botulinum toxin substrate 3 [K07861]
121444624: Ras-related C3 botulinum toxin substrate 3 [K07861]
Rapgef3 (121441440): Rap guanine nucleotide exchange factor 3 [K08014]
Adcy1 (121459308): adenylate cyclase type 1 [K08041; EC 4.6.1.1]
Adcy2 (121433645): adenylate cyclase type 2 [K08042; EC 4.6.1.1]
121439713: adenylate cyclase 3 [K08043; EC 4.6.1.1]
121439725: adenylate cyclase 3 [K08043; EC 4.6.1.1]
Adcy4 (121434995): adenylate cyclase type 4 [K08044; EC 4.6.1.1]
Adcy5 (121461694): adenylate cyclase type 5 [K08045; EC 4.6.1.1]
Adcy6 (121441427): adenylate cyclase type 6 isoform X1 [K08046; EC 4.6.1.1]
Adcy7 (121446853): adenylate cyclase type 7 [K08047; EC 4.6.1.1]
Adcy8 (121461516): adenylate cyclase type 8 isoform X1 [K08048; EC 4.6.1.1]
Adcy9 (121463621): adenylate cyclase type 9 isoform X1 [K08049; EC 4.6.1.1]
Hcar1 (121446620): hydroxycarboxylic acid receptor 1 [K08401]
Hcar2 (121446455): hydroxycarboxylic acid receptor 2/3 [K08402]
Gpr119 (121441636): glucose-dependent insulinotropic receptor [K08424]
121463306: lutropin subunit beta [K08521]
Cga (121458490): glycoprotein hormones alpha chain [K08522]
Creb5 (121439698): cyclic AMP-responsive element-binding protein 5 isoform X1 [K09047]
Creb3l1 (121437635): cyclic AMP-responsive element-binding protein 3-like protein 1 [K09048]
Creb3l4 (121450873): cyclic AMP-responsive element-binding protein 3-like protein 4 [K09048]
Creb3 (121458259): cyclic AMP-responsive element-binding protein 3 [K09048]
Creb3l3 (121459918): cyclic AMP-responsive element-binding protein 3-like protein 3 isoform X1 [K09048]
Creb3l2 (121463404): cyclic AMP-responsive element-binding protein 3-like protein 2 [K09048]
Sucnr1 (121452689): succinate receptor 1 [K10042]
Adcy10 (121455092): adenylate cyclase type 10 isoform X1 [K11265; EC 4.6.1.1]
Tnni3 (121449614): troponin I, cardiac muscle isoform X1 [K12044]
Npr1 (121450605): atrial natriuretic peptide receptor 1 [K12323; EC 4.6.1.2]
Nppa (121441819): natriuretic peptides A [K12334]
121448783: natriuretic peptide A [K12334]
Arap3 (121453343): arf-GAP with Rho-GAP domain, ANK repeat and PH domain-containing protein 3 isoform X1 [K12490]
Myl9 (121460155): myosin regulatory light polypeptide 9 [K12755]
Pde4b (121447973): cAMP-specific 3',5'-cyclic phosphodiesterase 4B isoform X1 [K13293; EC 3.1.4.53]
Pde4a (121451500): cAMP-specific 3',5'-cyclic phosphodiesterase 4A isoform X1 [K13293; EC 3.1.4.53]
Pde4d (121455669): cAMP-specific 3',5'-cyclic phosphodiesterase 4D isoform X1 [K13293; EC 3.1.4.53]
Pde4c (121462538): cAMP-specific 3',5'-cyclic phosphodiesterase 4C [K13293; EC 3.1.4.53]
Pde3b (121457850): cGMP-inhibited 3',5'-cyclic phosphodiesterase B [K13296; EC 3.1.4.17]
Fxyd1 (121449572): phospholemman isoform X1 [K13360]
121442323: protein phosphatase 1 regulatory subunit 1B isoform X1 [K15494]
121456970: protein phosphatase 1 regulatory subunit 1B isoform X1 [K15494]
Orai1 (121446617): calcium release-activated calcium channel protein 1 [K16056]
Edn1 (121434051): endothelin-1 [K16366]
Edn2 (121448707): endothelin-2 [K16367]
Gli1 (121461012): zinc finger protein GLI1 [K16797]
121432519: Rho-associated protein kinase 2 [K17388; EC 2.7.11.39]
121438936: Rho-associated protein kinase 2 [K17388; EC 2.7.11.39]
Sox9 (121436204): transcription factor SOX-9 [K18435]
Pde10a (121466393): cAMP and cAMP-inhibited cGMP 3',5'-cyclic phosphodiesterase 10A isoform X1 [K18438; EC 3.1.4.17, 3.1.4.35]
Pde3a (121442472): cGMP-inhibited 3',5'-cyclic phosphodiesterase A [K19021; EC 3.1.4.17]
Popdc1 (121449542): blood vessel epicardial substance [K21108]
Gpha2 (121454178): glycoprotein hormone alpha-2 [K25483]
Gphb5 (121452106): glycoprotein hormone beta-5 [K25484]
Popdc2 (121462028): popeye domain-containing protein 2 [K26206]
Popdc3 (121449611): popeye domain-containing protein 3 [K26207]
